DNA damage response > DNA repair mechanisms > homologous recombination repair (HR) > Smc5-Smc6 complex > SMC6 component
Cyanidioschyzon merolae, MapMan bin assignment (Mercator4 X4, Ensembl Plants 39)

Identifier: 14.5.6.5.2
Parent bin: DNA damage response > DNA repair mechanisms > homologous recombination repair (HR) > Smc5-Smc6 complex

Genes assigned to this bin (1):
- CYME_CMA066C (DNA repair protein SMC6)
